Glutathione biosynthesis in Phytopseudomonas straminea

Class: Sulfur metabolism. Proteins placed by automatic annotation (unreviewed entries).

Sub-pathway: glutathione from L-cysteine and L-glutamate
Step 1 of 2: glutamate--cysteine ligase (EC 6.3.2.2). Genes: gshA (SAMN05216372_11269, A0A1I1YV19)
  L-cysteine + L-glutamate + ATP = gamma-L-glutamyl-L-cysteine + ADP + phosphate + H(+) [RHEA:13285]
Step 2 of 2: glutathione synthase (EC 6.3.2.3). Genes: gshB (SAMN05216372_101435, A0A1I1RT29)
  gamma-L-glutamyl-L-cysteine + glycine + ATP = glutathione + ADP + phosphate + H(+) [RHEA:13557]
